Luteimonas granuli Gr-4
=======================

Carbohydrate-active enzymes of this genome, by CAZy family (locus or protein name [GenBank protein]).
Taxonomy ID: 1176533
Lineage: cellular organisms; Bacteria; Pseudomonadati; Pseudomonadota; Gammaproteobacteria; Lysobacterales; Lysobacteraceae; Luteimonas
Glycoside Hydrolases (GH) in 13 proteins; GlycosylTransferases (GT) in 29 proteins; Carbohydrate Esterases (CE) in 1 proteins; Carbohydrate-Binding Modules (CBM) in 5 proteins

GH1
  FPZ22_13135 [QDW67701.1]
GH15
  FPZ22_09985 [QDW67174.1]
GH19
  FPZ22_08390 [QDW66904.1]
GH23
  FPZ22_11320 [QDW67396.1]
  FPZ22_06395 [QDW66566.1]
  FPZ22_04025 [QDW67835.1]
GH23+CBM50
  FPZ22_02455 [QDW65895.1]
GH73
  FPZ22_00475 (FlgJ) [QDW65565.1]
GH103
  FPZ22_08740 (MltB) [QDW66971.1]
GH144
  FPZ22_13095 [QDW67694.1]
GHnc
  FPZ22_11095 [QDW67362.1]
  FPZ22_08745 [QDW66972.1]
  FPZ22_11485 (MltG) [QDW67425.1]
GT2
  FPZ22_08430 [QDW66912.1]
  FPZ22_06380 [QDW67870.1]
  FPZ22_05045 [QDW67845.1]
  FPZ22_08560 (MdoH) [QDW66937.1]
  FPZ22_04600 [QDW66260.1]
  FPZ22_08170 [QDW66869.1]
  FPZ22_05810 [QDW67855.1]
  FPZ22_09660 [QDW67116.1]
GT2+GTnc
  FPZ22_10220 [QDW67215.1]
GT4
  FPZ22_02655 [QDW65928.1]
  FPZ22_09140 [QDW67034.1]
  FPZ22_03080 [QDW66001.1]
  FPZ22_02660 [QDW65929.1]
  FPZ22_08435 [QDW66913.1]
GT9
  FPZ22_11360 [QDW67403.1]
GT19
  FPZ22_01650 [QDW65759.1]
GT20
  FPZ22_09980 (OtsA) [QDW67930.1]
GT28
  FPZ22_05350 [QDW66392.1]
GT30
  FPZ22_09155 [QDW67037.1]
GT51
  FPZ22_04605 (MtgA) [QDW66261.1]
  FPZ22_13185 (PbpC) [QDW67709.1]
GT119
  FPZ22_09795 (FtsW) [QDW67140.1]
  FPZ22_08735 (RodA) [QDW66970.1]
GT121
  FPZ22_09145 [QDW67035.1]
  FPZ22_02665 [QDW65930.1]
GTnc
  FPZ22_05030 [QDW66336.1]
  FPZ22_09655 [QDW67115.1]
  FPZ22_02685 [QDW65933.1]
CE11
  FPZ22_09830 [QDW67147.1]
CBM32
  FPZ22_13120 [QDW67976.1]
CBM50
  FPZ22_07575 [QDW66774.1]
  FPZ22_03340 [QDW66047.1]
  FPZ22_08410 [QDW66908.1]